# Protein translocation > endoplasmic reticulum > co-translational insertion system > SRP (signal recognition particle) complex > component SRP9

Organism: Triticum dicoccoides
Source: MapMan bin assignment (PLAZA 5.0)

Genes assigned to this bin (2):
- TRIDC7BG016350
- TRIDC7AG025800

Identifier: 23.3.1.1.3
Parent bin: Protein translocation > endoplasmic reticulum > co-translational insertion system > SRP (signal recognition particle) complex
